# Protein homeostasis > protein repair

Organism: Lolium perenne
Source: MapMan bin assignment (PLAZA 5.0)

Protein homeostasis > protein repair > protein-L-isoaspartate methyltransferase (2):
V3.Lp_chr2_0G15914, V3.Lp_chr7_0.1G4562

Identifier: 19.5
Parent bin: Protein homeostasis
Child terms with annotated genes: Protein homeostasis > protein repair > protein-L-isoaspartate methyltransferase (2)
